One subsystem of EMBL GEMs Algoriphagus hitonicola DSM 19315, a genome-scale metabolic model of Algoriphagus hitonicola DSM 19315: 4 reactions and 4 genes.
The model file names no subsystems; reactions are grouped by the subsystem or pathway that their identifiers have in BiGG, VMH, KEGG or MetaCyc, so a group may be only a fragment of its pathway.

1. Adenylate kinase (Inorganic triphosphate), EC 2.7.4.3
   AMP + Inorganic triphosphate <=> ADP + Diphosphate  (cytosol)
   Genes: WP_092792513.1

2. CMP deaminase, EC 3.5.4.12
   CMP + H+ + H2O => Ammonium + UMP  (cytosol)
   Genes: WP_092789918.1

3. CTP synthase  NH3, EC 6.3.4.2
   ATP + Ammonium + UTP => ADP + CTP + 2 H+ + Phosphate  (cytosol)
   Genes: WP_092788248.1

4. 5-Methylcytosine aminohydrolase, EC 3.5.4.1
   H+ + H2O + 5-Methylcytosine <=> Ammonium + Thymine  (cytosol)
   Genes: WP_092789033.1

Subsystem: Nucleotide Metabolism